MapMan bin: Protein biosynthesis > mRNA quality control > Exon Junction complex (EJC)
Species: Brassica oleracea
Database: MapMan bin assignment (PLAZA 5.0)
Identifier: 17.3.1
Parent bin: Protein biosynthesis > mRNA quality control
Child terms with annotated genes: Protein biosynthesis > mRNA quality control > Exon Junction complex (EJC) > core components (10); Protein biosynthesis > mRNA quality control > Exon Junction complex (EJC) > peripheral components (12)

Protein biosynthesis > mRNA quality control > Exon Junction complex (EJC) > core components (10):
BolC1t04401H BolC3t17348H BolC3t21338H BolC5t28794H BolC5t30078H BolC6t35776H BolC6t36469H BolC6t38053H BolC8t49334H BolC8t52927H

Protein biosynthesis > mRNA quality control > Exon Junction complex (EJC) > peripheral components (12):
- BolC1t00073H
- BolC3t20075H
- BolC4t23701H
- BolC5t29704H
- BolC5t30067H
- BolC5t30204H
- BolC8t48089H
- BolC8t49096H
- BolC8t49374H
- BolC8t50896H
- BolC8t51981H
- BolC8t52057H
